# Cell division > DNA replication > telomere replication > telomerase ribonucleoprotein complex

Organism: Manihot esculenta
Source: MapMan bin assignment (MapMan store resource 540)

Cell division > DNA replication > telomere replication > telomerase ribonucleoprotein complex > reverse transcriptase protein component TERT (1):
- LOC110624386 (telomerase reverse transcriptase)

Cell division > DNA replication > telomere replication > telomerase ribonucleoprotein complex > associated component POT (1):
- LOC110617733 (protection of telomeres protein 1a)

Cell division > DNA replication > telomere replication > telomerase ribonucleoprotein complex > associated TERT:POT-interacting component ARM (1):
manes.15g143000

Identifier: 13.1.5.1
Parent bin: Cell division > DNA replication > telomere replication
Child terms with annotated genes: Cell division > DNA replication > telomere replication > telomerase ribonucleoprotein complex > reverse transcriptase protein component TERT (1); Cell division > DNA replication > telomere replication > telomerase ribonucleoprotein complex > associated component POT (1); Cell division > DNA replication > telomere replication > telomerase ribonucleoprotein complex > associated TERT:POT-interacting component ARM (1)
